Organism: Aegilops tauschii
Source: MapMan bin assignment (PLAZA 5.0)

Genes assigned to this bin (458):
AET1Gv20137000, AET7Gv21240500, AET3Gv20559400, AET6Gv20828800, AET4Gv20123600, AET5Gv20133400, AET2Gv21165400, AET4Gv20390800, AET7Gv21323100, AET2Gv21050600, AET1Gv20246100, AET5Gv21122800, AET4Gv20176500, AET1Gv20118700, AET1Gv20040200, AET5Gv21177000, AET1Gv20910900, AET2Gv20677900, AET7Gv20000500, AET3Gv20029300, AET1Gv20922000, AET7Gv21248600, AET3Gv20096800, AET2Gv20045700, AET1Gv20380100,
AET1Gv20823900, AET5Gv20155200, AET7Gv21240700, AET1Gv20210600, AET5Gv20155400, AET2Gv21165500, AET1Gv20487600, AET6Gv20629800, AET5Gv20505600, AET5Gv21172600, AET5Gv20183500, AET7Gv20978900, AET7Gv21190300, AET6Gv20893500, AET5Gv20604900, AET7Gv20983100, AET2Gv20373000, AET3Gv20181700, AET7Gv20022100, AET7Gv20215500, AET1Gv21001300, AET2Gv20246000, AET7Gv20932400, AET7Gv21009000, AET6Gv20596700,
AET4Gv20303700, AET5Gv20467200, AET2Gv20125800, AET6Gv20089900, AET6Gv20008000, AET2Gv20035300, AET6Gv20117300, AET3Gv20990100, AET7Gv20430000, AET7Gv20398300, AET3Gv20325900, AET7Gv20782800, AET3Gv20580400, AET6Gv20007300, AET6Gv20207700, AET7Gv20975500, AET1Gv21025100, AET5Gv20407900, AET3Gv20587300, AET4Gv20635300, AET7Gv20356600, AET4Gv20635100, AET7Gv20937200, AET5Gv21081200, AET6Gv20870700,
AET5Gv21204600, AET5Gv20152500, AET5Gv20151000, AET2Gv20685900, AET2Gv21073100, AET5Gv20003400, AET5Gv20152300, AET3Gv20979000, AET3Gv20715900, AET6Gv21008900, AET7Gv20785700, AET5Gv20810800, AET2Gv21074100, AET6Gv20953600, AET2Gv20031200, AET7Gv20569100, AET4Gv20453300, AET7Gv21255300, AET2Gv20867500, AET2Gv20873800, AET3Gv21223900, AET5Gv20353000, AET6Gv20638500, AET6Gv20001300, AET6Gv21008600,
AET7Gv21287800, AET3Gv20030200, AET5Gv21038900, AET2Gv20043600, AET4Gv20000500, AET6Gv20550400, AET7Gv21303400, AET3Gv20018900, AET7Gv21287900, AET7Gv20818300, AET3Gv20068900, AET6Gv20089800, AET7Gv21163300, AET1Gv20040700, AET2Gv21051300, AET5Gv20899800, AET1Gv20901400, AET3Gv20661600, AET2Gv21072800, AET2Gv20035900, AET5Gv20777500, AET5Gv20901900, AET2Gv20067800, AET5Gv20398100, AET3Gv20633700,
AET5Gv20152000, AET6Gv20216000, AET1Gv20825000, AET7Gv20937600, AET3Gv21109200, AET5Gv20210000, AET7Gv20784700, AET1Gv20883600, AET3Gv20417600, AET5Gv21167100, AET3Gv20685700, AET2Gv21070300, AET2Gv21283000, AET5Gv21171200, AET7Gv21118800, AET2Gv20460500, AET4Gv20327900, AET5Gv20234400, AET1Gv21021400, AET1Gv20040600, AET7Gv20014200, AET7Gv20782900, AET1Gv20224200, AET2Gv20299700, AET3Gv20140800,
AET2Gv20730800, AET1Gv20824600, AET5Gv20565600, AET5Gv20152200, AET2Gv21117500, AET3Gv20649100, AET1Gv20867600, AET4Gv20546700, AET5Gv20366400, AET3Gv20095200, AET1Gv20143300, AET4Gv20714100, AET3Gv20095600, AET3Gv20144700, AET5Gv21229000, AET4Gv20712400, AET5Gv21202900, AET6Gv20316900, AET5Gv20070400, AET7Gv21119500, AET4Gv20005800, AET7Gv21195700, AET3Gv20593400, AET3Gv20737900, AET6Gv20089600,
AET2Gv20841000, AET6Gv20815000, AET4Gv20639000, AET3Gv20056900, AET2Gv20214100, AET2Gv20448100, AET2Gv20045400, AET5Gv20917800, AET1Gv20683900, AET7Gv20244400, AET7Gv20002000, AET3Gv20334000, AET2Gv21177700, AET7Gv21117900, AET1Gv20814800, AET3Gv20904900, AET0Gv20070300, AET5Gv20227900, AET2Gv20170600, AET3Gv20759500, AET1Gv20590000, AET2Gv20831800, AET2Gv20463700, AET2Gv20677600, AET5Gv20600600,
AET5Gv20810900, AET7Gv21168700, AET6Gv20197700, AET2Gv20210800, AET3Gv20499200, AET3Gv20083300, AET2Gv21229600, AET1Gv20037000, AET2Gv21122700, AET2Gv20043000, AET4Gv20203700, AET2Gv21282800, AET5Gv21190900, AET5Gv20503300, AET1Gv20750300, AET2Gv20000600, AET1Gv20961000, AET2Gv20119000, AET1Gv20457400, AET2Gv20173400, AET3Gv21244000, AET4Gv20844600, AET6Gv20007200, AET3Gv20141200, AET5Gv20686100,
AET5Gv20600800, AET7Gv21168600, AET2Gv21173200, AET3Gv20333700, AET6Gv20900100, AET3Gv20139500, AET6Gv20271000, AET3Gv20019900, AET5Gv20499000, AET6Gv20744400, AET6Gv20316400, AET7Gv20764400, AET4Gv20224800, AET3Gv21151200, AET3Gv20173000, AET7Gv21197200, AET6Gv20405600, AET5Gv20187100, AET3Gv20026700, AET0Gv20143500, AET7Gv21169000, AET3Gv20019100, AET7Gv20154000, AET3Gv20028000, AET7Gv21301700,
AET7Gv20417900, AET1Gv20823800, AET5Gv20028800, AET7Gv21047800, AET7Gv20548400, AET3Gv21136400, AET1Gv20861600, AET7Gv20241200, AET3Gv20597800, AET3Gv21161300, AET1Gv20941900, AET6Gv20362600, AET4Gv20829200, AET5Gv20106000, AET7Gv20216400, AET2Gv21261500, AET7Gv20888200, AET4Gv20774600, AET1Gv20757700, AET6Gv20461500, AET6Gv20604000, AET5Gv20552000, AET5Gv21153400, AET6Gv20091700, AET3Gv20144200,
AET6Gv20892900, AET5Gv20152400, AET5Gv20517300, AET1Gv20823700, AET6Gv20112800, AET6Gv20556800, AET5Gv20810600, AET5Gv20352100, AET2Gv21070500, AET4Gv20755900, AET1Gv20824700, AET2Gv20090700, AET3Gv20097400, AET5Gv20909800, AET7Gv21044500, AET1Gv20122700, AET5Gv20742600, AET4Gv20697900, AET7Gv21290600, AET7Gv20831400, AET2Gv21177500, AET7Gv20005100, AET7Gv20534700, AET7Gv20320000, AET5Gv21203700,
AET7Gv20000400, AET7Gv20433000, AET6Gv21003800, AET4Gv20641300, AET7Gv21305100, AET4Gv20105000, AET2Gv21211300, AET2Gv20585600, AET6Gv20393100, AET7Gv21129300, AET1Gv20793300, AET1Gv20629900, AET6Gv20315500, AET6Gv20866500, AET3Gv21123100, AET3Gv20666600, AET7Gv20595800, AET7Gv20207700, AET4Gv20189900, AET6Gv21017500, AET1Gv20941800, AET4Gv20641900, AET3Gv20050800, AET2Gv20426700, AET7Gv20743900,
AET5Gv20746300, AET7Gv21290000, AET6Gv20567000, AET7Gv20974100, AET3Gv20031100, AET5Gv20682100, AET4Gv20087400, AET5Gv20063900, AET5Gv20647700, AET2Gv21100000, AET3Gv20098000, AET7Gv20825700, AET2Gv21123200, AET7Gv20094100, AET5Gv20458600, AET3Gv20033300, AET5Gv20461700, AET1Gv20586300, AET3Gv20027900, AET3Gv20026100, AET5Gv20454500, AET2Gv20816000, AET5Gv20768500, AET7Gv20033200, AET3Gv20033500,
AET2Gv20045500, AET5Gv21191200, AET6Gv20128900, AET1Gv20823500, AET2Gv21069900, AET1Gv21009500, AET3Gv20204900, AET1Gv20824300, AET5Gv21191300, AET5Gv20894300, AET3Gv20911800, AET7Gv20498700, AET6Gv20824600, AET6Gv21018100, AET6Gv20278700, AET5Gv20902000, AET1Gv20121600, AET2Gv21274500, AET6Gv20807000, AET4Gv20549800, AET7Gv21191700, AET4Gv20603500, AET2Gv21282700, AET3Gv20097900, AET7Gv20004800,
AET7Gv20314700, AET2Gv20166800, AET5Gv20848900, AET1Gv20246700, AET5Gv20153400, AET3Gv20050600, AET1Gv20824400, AET2Gv21234600, AET1Gv20379900, AET2Gv21283200, AET3Gv20678700, AET5Gv21219800, AET7Gv20128300, AET3Gv20026000, AET7Gv21305400, AET6Gv20701000, AET7Gv21246300, AET4Gv20857300, AET4Gv20639400, AET2Gv21298600, AET3Gv21139500, AET1Gv20014300, AET3Gv20029700, AET2Gv20462600, AET2Gv20106400,
AET4Gv20501700, AET3Gv20033700, AET2Gv21283100, AET2Gv20903100, AET6Gv20617000, AET3Gv20135800, AET5Gv20018200, AET4Gv20235300, AET6Gv20826500, AET6Gv20278500, AET7Gv21044700, AET1Gv20066500, AET7Gv21118000, AET2Gv21134900, AET6Gv20698400, AET1Gv20607600, AET3Gv20094100, AET1Gv20922100, AET3Gv21179900, AET3Gv20096200, AET5Gv20514400, AET4Gv20869800, AET6Gv20890500, AET4Gv20111800, AET2Gv20102400,
AET2Gv21175800, AET5Gv20350100, AET3Gv21146800, AET3Gv20333600, AET6Gv20974200, AET7Gv20632500, AET1Gv20811400, AET3Gv20759400, AET6Gv20131700, AET3Gv20079000, AET3Gv20096600, AET7Gv20619400, AET5Gv20848100, AET7Gv20976600, AET3Gv20707100, AET2Gv20085500, AET5Gv20467500, AET3Gv20079400, AET3Gv20097200, AET3Gv20095300, AET3Gv20789900, AET7Gv21177000, AET5Gv20846600, AET2Gv20126900, AET2Gv20408600,
AET3Gv21154300, AET3Gv20096900, AET6Gv20090000, AET5Gv21190700, AET7Gv20886500, AET7Gv20381000, AET5Gv20419400, AET1Gv20998400

MapMan bin: Enzyme classification > EC_2 transferases > EC_2.7 transferase transferring phosphorus-containing group
Identifier: 50.2.7
Parent bin: Enzyme classification > EC_2 transferases
